Polypeptide chain elongation in Marinomonas balearica

Class: Protein biosynthesis. Proteins placed by automatic annotation (unreviewed entries).

Other members. Genes: efp (DFP79_0317, A0A4R6MF97)
